One subsystem of Oleispira_sp__MAG_02__testmultiplegenomes_RAST_fbamodel_SEED_model (TheMEMOLab/SalmonMicrobialGenomeAtlas_SMGA), a genome-scale metabolic model of Oleispira sp.: 18 reactions and 12 genes.
The model file names no subsystems; reactions are grouped by the subsystem or pathway that their identifiers have in BiGG, VMH, KEGG or MetaCyc, so a group may be only a fragment of its pathway.

1. phosphoenolpyruvate D arabinose 5 phosphate C 1 carboxyvinyltransferase phosphate hydrolysing 2 carboxy 2 oxoethyl forming, EC 2.5.1.55, 4.1.2.16
   H2O + Phosphoenolpyruvate + D-Arabinose5-phosphate => Phosphate + 3-Deoxy-D-manno-octulosonate8-phosphate  (cytosol_0)
   Genes: Oleispira_sp._MAG_02__testmultiplegenomes.RAST.CDS.694

2. 3-Deoxy-D-manno-octulosonate-8-phosphate 8-phosphohydrolase, EC 3.1.3.45
   3-Deoxy-D-manno-octulosonate8-phosphate + H2O => Phosphate + KDO  (cytosol_0)
   Genes: unknown gene

3. CTP:3-deoxy-D-manno-octulosonate cytidylyltransferase, EC 2.7.7.38
   CTP + KDO => CMP-KDO + H+ + PPi  (cytosol_0)
   Genes: unknown gene

4. CMP 3 deoxy D manno oct 2 ulosonate KDO lipid IVA 3 deoxy D manno oct 2 ulosonate transferase, EC 2.4.99.13
   CMP-KDO + KDO-lipid IV(A) <=> CMP + H+ + kdo2-lipid iva  (cytosol_0)
   Genes: Oleispira_sp._MAG_02__testmultiplegenomes.RAST.CDS.1011

5. Endotoxin Synthesis (lauroyl transferase), EC 2.3.1.-, 2.3.1.241
   kdo2-lipid iva + Dodecanoyl-ACP => Lauroyl-KDO2-lipid IV(A) + ACP  (cytosol_0)
   Genes: Oleispira_sp._MAG_02__testmultiplegenomes.RAST.CDS.1750

6. Endotoxin Synthesis (myristoyl transferase), EC 2.3.1.-
   Lauroyl-KDO2-lipid IV(A) + Myristoyl-ACP => kdo2-lipid a + ACP  (cytosol_0)
   Genes: unknown gene

7. CMP 3 deoxy D manno oct 2 ulosonate lipid IVA 3 deoxy D manno oct 2 ulosonate transferase, EC 2.4.99.12
   CMP-KDO + Lipid IV(A) <=> CMP + H+ + KDO-lipid IV(A)  (cytosol_0)
   Genes: Oleispira_sp._MAG_02__testmultiplegenomes.RAST.CDS.1011

8. 3 Hydroxytetradecanoly acyl carrier protein UDP N acetyl glucosamine 3 O 3 hydroxytetradecanoyltransferase, EC 2.3.1.129
   UDP-N-acetylglucosamine + H+ + HMA => UDP-3-O-(beta-hydroxymyristoyl)-N-acetylglucosamine + ACP  (cytosol_0)
   Genes: Oleispira_sp._MAG_02__testmultiplegenomes.RAST.CDS.1452 or Oleispira_sp._MAG_02__testmultiplegenomes.RAST.CDS.49

9. UDP 3 O 3R 3 hydroxymyristoyl N acetylglucosamine amidohydrolase, EC 3.5.1.108
   H2O + UDP-3-O-(beta-hydroxymyristoyl)-N-acetylglucosamine <=> Acetate + UDP-3-O-(beta-hydroxymyristoyl)-D-glucosamine  (cytosol_0)
   Genes: Oleispira_sp._MAG_02__testmultiplegenomes.RAST.CDS.1638 or Oleispira_sp._MAG_02__testmultiplegenomes.RAST.CDS.1302

10. 3R 3 hydroxymyristoyl acyl carrier protein UDP 3 O 3R 3 hydroxymyristoyl alpha D glucosamine N acetyltransferase, EC 2.3.1.191
   HMA + UDP-3-O-(beta-hydroxymyristoyl)-D-glucosamine => UDP-2,3-bis(3-hydroxytetradecanoyl)glucosamine + ACP  (cytosol_0)
   Genes: unknown gene

11. UDP 2 3 bis3 hydroxytetradecanoylglucosamine 2 3 bis 3 hydroxytetradecanoyl alpha D glucosaminyl 1 phosphate 2 3 bis3 hydroxytetradecanoyl glucosaminyltransferase, EC 2.4.1.182
   UDP-2,3-bis(3-hydroxytetradecanoyl)glucosamine + Lipid X <=> UDP + Lipid A disaccharide  (cytosol_0)
   Genes: Oleispira_sp._MAG_02__testmultiplegenomes.RAST.CDS.1453

12. ATP 2 3 2 3 tetrakis3 hydroxytetradecanoyl D glucosaminyl beta D 1 6 glucosaminyl alpha phosphate 4 O phosphotransferase, EC 2.7.1.130
   Lipid A disaccharide + ATP => H+ + ADP + Lipid IV(A)  (cytosol_0)
   Genes: unknown gene

13. UDP 2 3 bis3R 3 hydroxymyristoyl alpha D glucosamine 2 3 bis3R 3 hydroxymyristoyl beta D glucosaminyl 1 phosphate phosphohydrolase, EC 3.6.1.54
   H2O + UDP-2,3-bis(3-hydroxytetradecanoyl)glucosamine => 2 H+ + UMP + Lipid X  (cytosol_0)
   Genes: Oleispira_sp._MAG_02__testmultiplegenomes.RAST.CDS.230

14. D glycero beta D manno heptose 7 phosphate aldose ketose isomerase, EC 5.3.1.28
   Sedoheptulose7-phosphate => D-Glycero-D-manno-heptose7-phosphate  (cytosol_0)
   Genes: unknown gene

15. ATP D glycero beta D manno heptose 7 phosphate 1 phosphotransferase, EC 2.7.1.167
   ATP + D-Glycero-D-manno-heptose7-phosphate => ADP + H+ + D-Glycero-D-manno-heptose1-7-bisphosphate  (cytosol_0)
   Genes: Oleispira_sp._MAG_02__testmultiplegenomes.RAST.CDS.1012 or Oleispira_sp._MAG_02__testmultiplegenomes.RAST.CDS.1012

16. D glycero beta D manno heptose 1 7 bisphosphate 7 phosphohydrolase, EC 3.1.3.82
   H2O + D-Glycero-D-manno-heptose1-7-bisphosphate => Phosphate + D-Glycero-D-manno-heptose1-phosphate  (cytosol_0)
   Genes: Oleispira_sp._MAG_02__testmultiplegenomes.RAST.CDS.2564

17. ATP D glycero beta D manno heptose 1 phosphate adenylyltransferase, EC 2.7.7.70
   ATP + D-Glycero-D-manno-heptose1-phosphate => PPi + ADP-D-glycero-D-manno-heptose  (cytosol_0)
   Genes: Oleispira_sp._MAG_02__testmultiplegenomes.RAST.CDS.1012 or Oleispira_sp._MAG_02__testmultiplegenomes.RAST.CDS.1012

18. ADP-D-glycero-D-manno-heptose 6-epimerase, EC 5.1.3.20
   ADP-D-glycero-D-manno-heptose <=> ADP-L-glycero-D-manno-heptose  (cytosol_0)
   Genes: Oleispira_sp._MAG_02__testmultiplegenomes.RAST.CDS.2313

Genes: Oleispira_sp._MAG_02__testmultiplegenomes.RAST.CDS.694, Oleispira_sp._MAG_02__testmultiplegenomes.RAST.CDS.1012, Oleispira_sp._MAG_02__testmultiplegenomes.RAST.CDS.2564, Oleispira_sp._MAG_02__testmultiplegenomes.RAST.CDS.1453, Oleispira_sp._MAG_02__testmultiplegenomes.RAST.CDS.1638, Oleispira_sp._MAG_02__testmultiplegenomes.RAST.CDS.1302, Oleispira_sp._MAG_02__testmultiplegenomes.RAST.CDS.1750, Oleispira_sp._MAG_02__testmultiplegenomes.RAST.CDS.1011, Oleispira_sp._MAG_02__testmultiplegenomes.RAST.CDS.1452, Oleispira_sp._MAG_02__testmultiplegenomes.RAST.CDS.49, Oleispira_sp._MAG_02__testmultiplegenomes.RAST.CDS.230, Oleispira_sp._MAG_02__testmultiplegenomes.RAST.CDS.2313

Subsystem: Lipopolysaccharide biosynthesis